A KEGG organism pathway
Organism: Embleya australiensis MST-111070
Derived from the reference map by orthology, which does not show that the pathway is active here.
Only part of this genome's gene assignments is listed here.

Reactions:
- 5-Phospho-alpha-D-ribose 1-diphosphate + L-Glutamine => 5-Phosphoribosylamine. 5-Phosphoribosylamine + Diphosphate + L-Glutamate <=> L-Glutamine + 5-Phospho-alpha-D-ribose 1-diphosphate + H2O (R01072, EC 2.4.2.14). Catalysed by amidophosphoribosyltransferase: purF (ACMXN5_17460).
- 5'-Phosphoribosyl-N-formylglycinamide => 2-(Formamido)-N1-(5'-phosphoribosyl)acetamidine. ATP + 5'-Phosphoribosyl-N-formylglycinamide + L-Glutamine + H2O <=> ADP + Orthophosphate + 2-(Formamido)-N1-(5'-phosphoribosyl)acetamidine + L-Glutamate (R04463, EC 6.3.5.3). Catalysed by phosphoribosylformylglycinamidine synthase subunit PurL: purL (ACMXN5_17440).
- 2-(Formamido)-N1-(5'-phosphoribosyl)acetamidine => Aminoimidazole ribotide. ATP + 2-(Formamido)-N1-(5'-phosphoribosyl)acetamidine <=> ADP + Orthophosphate + Aminoimidazole ribotide (R04208, EC 6.3.3.1). Catalysed by phosphoribosylformylglycinamidine cyclo-ligase: purM (ACMXN5_17465).
- Allantoate <=> Urea. Allantoate + H2O <=> (S)-Ureidoglycolate + Urea (R02422, EC 3.5.3.4). Catalysed by allantoicase: alc (ACMXN5_05845).
- Xanthosine 5'-phosphate => GMP. ATP + Xanthosine 5'-phosphate + Ammonia <=> AMP + Diphosphate + GMP (R01230, EC 6.3.5.2). Catalysed by GMP synthase (glutamine-hydrolysing): guaA (ACMXN5_20085).
- Xanthosine 5'-phosphate => GMP. ATP + Xanthosine 5'-phosphate + L-Glutamine + H2O <=> AMP + Diphosphate + GMP + L-Glutamate (R01231, EC 6.3.5.2). Catalysed by GMP synthase (glutamine-hydrolysing): guaA.
- Hypoxanthine => IMP. IMP + Diphosphate <=> Hypoxanthine + 5-Phospho-alpha-D-ribose 1-diphosphate (R01132, EC 2.4.2.8). Catalysed by hypoxanthine phosphoribosyltransferase: hpt (ACMXN5_14630).
- Xanthine => Xanthosine 5'-phosphate. Xanthosine 5'-phosphate + Diphosphate <=> Xanthine + 5-Phospho-alpha-D-ribose 1-diphosphate (R02142, EC 2.4.2.8). Catalysed by hypoxanthine phosphoribosyltransferase: hpt.
- Guanine => GMP. GMP + Diphosphate <=> Guanine + 5-Phospho-alpha-D-ribose 1-diphosphate (R01229, EC 2.4.2.8). Catalysed by hypoxanthine phosphoribosyltransferase: hpt.
- Sulfate => Adenylyl sulfate. ATP + Sulfate <=> Diphosphate + Adenylyl sulfate (R00529, EC 2.7.7.4). Catalysed by sulfate adenylyltransferase subunit 2: cysD (ACMXN5_24815).

The pathway described above: Purine metabolism - Embleya australiensis MST-111070
KEGG pathway eaus00230
Class: Metabolism > Nucleotide metabolism

Modules complete in this genome:
- De novo purine biosynthesis, PRPP + glutamine => IMP (M00048)
